Organism: Cucumis sativus
Source: MapMan bin assignment (MapMan store resource 536)

Genes assigned to this bin (1):
- csav3_2g028720

MapMan bin: Nucleotide metabolism > purines > catabolism > IMP/GMP-specific phosphohydrolase
Identifier: 6.1.5.1
Parent bin: Nucleotide metabolism > purines > catabolism
